SLC9A3
Organism: Homo sapiens
Evidence: text mining, prediction, high-throughput screens or automatic expansion of pathway diagrams; not curated as such by hand
Identifier: P48764
Protein name: Sodium/hydrogen exchanger 3

Text-mined or predicted regulation:
- GAST (Gastrin) acts on SLC9A3 [REACH, Sparser; PMID 23275470, 33921209]
- GCG (Pro-glucagon) acts on SLC9A3 [REACH, Sparser; PMID 33921209]
- BMAL1 (Basic helix-loop-helix ARNT-like protein 1) induces transcription of SLC9A3 [ExTRI; PMID 15780093]
- CLOCK (Circadian locomoter output cycles protein kaput) induces transcription of SLC9A3 [ExTRI; PMID 15780093]
- ESR1 (Estrogen receptor) regulates transcription of SLC9A3 [HTRIdb, PAZAR, DoRothEA confidence D; PMID 18414489]
- GATA5 (Transcription factor GATA-5) induces transcription of SLC9A3 [ExTRI; PMID 12464626]
- PPARG (Peroxisome proliferator-activated receptor gamma) induces transcription of SLC9A3 [GEREDB; PMID 18997160]
- Transcription factors without a cited paper, each regulates transcription of SLC9A3: CEBPA, CTCF, E2F1, ETS1, FOS, FOXA1, GATA3, HNF4A, MITF, PRDM14, STAT1, TFAP2C [PAZAR, DoRothEA confidence D]; E2F6 [HOCOMOCO, ReMap, DoRothEA confidence C]; MBD2, SREBF2, ZNF592 [ReMap, DoRothEA confidence D]
- Phosphorylation at Ser555 by GAST [REACH, Sparser; PMID 23275470, 33921209]; GCG [REACH, Sparser; PMID 33921209]
- Phosphorylation at Ser663 by SLC9A3 [REACH; PMID 33921209]